Organism: Vagococcus zengguangii. Proteins placed by automatic annotation (unreviewed entries).

Member: tRNA uracil 4-sulfurtransferase (EC 2.8.1.4). Genes: thiI (FA707_09000, A0A4D7CU00)
  [ThiI sulfur-carrier protein]-S-sulfanyl-L-cysteine + a uridine in tRNA + 2 reduced [2Fe-2S]-[ferredoxin] + ATP + H(+) = [ThiI sulfur-carrier protein]-L-cysteine + a 4-thiouridine in tRNA + 2 oxidized [2Fe-2S]-[ferredoxin] + AMP + diphosphate [RHEA:24176]
  [ThiS sulfur-carrier protein]-C-terminal Gly-Gly-AMP + S-sulfanyl-L-cysteinyl-[cysteine desulfurase] + AH2 = [ThiS sulfur-carrier protein]-C-terminal-Gly-aminoethanethioate + L-cysteinyl-[cysteine desulfurase] + A + AMP + 2 H(+) [RHEA:43340]

Pathway: thiamine diphosphate biosynthesis (cofactor biosynthesis) in Vagococcus zengguangii.
